One subsystem of EMBL GEMs Fluviicola taffensis DSM 16823, a genome-scale metabolic model of Fluviicola taffensis DSM 16823: 12 reactions and 7 genes.
The model file names no subsystems; reactions are grouped by the subsystem or pathway that their identifiers have in BiGG, VMH, KEGG or MetaCyc, so a group may be only a fragment of its pathway.

- L-Arginine + H2O -> Urea + L Ornithine in the cytosol. Arginase (EC 3.5.3.1), encoded by WP_013685298.1.
- N2-Acetyl-L-ornithine + L-Glutamate <-> N-Acetyl-L-glutamate + L Ornithine in the cytosol. Ornithine transacetylase (EC 2.3.1.35), no gene assigned.
- (R)-2,3-Dihydroxy-3-methylpentanoate -> H2O + R 2 Oxo 3 methylpentanoate in the cytosol. Dihydroxy acid dehydratase  2 3 dihydroxy 3 methylpentanoate, no gene assigned.
- H2O + L-Isoleucine + NAD+ <-> H+ + NADH + Ammonium + R 2 Oxo 3 methylpentanoate in the cytosol. Isoleucine dehydrogenase (EC 1.4.1.20, 1.4.1.9), encoded by WP_013688174.1.
- L-Glutamine + 5-[(5-phospho-1-deoxyribulos-1-ylamino)methylideneamino]-1-(5-phosphoribosyl)imidazole-4-carboxamide -> 5-Amino-1-(5-Phospho-D-ribosyl)imidazole-4-carboxamide + D-erythro-1-(Imidazol-4-yl)glycerol 3-phosphate + L-Glutamate + 2 H+ in the cytosol. Imidazole glycerol 3 phosphate synthase (EC 2.4.2.-, 4.1.3.-, 4.3.2.), encoded by WP_013688284.1.
- L-Glutamate + 3-(Imidazol-4-yl)-2-oxopropyl phosphate -> 2-Oxoglutarate + H+ + L-Histidinol phosphate in the cytosol. Histidinol phosphate transaminase (EC 2.6.1.9), encoded by WP_013686943.1.
- CoA + NAD+ + S Methylmalonate semialdehyde -> CO2 + NADH + Propanoyl-CoA in the cytosol. Methylmalonate semialdehyde dehydrogenase  acylating, no gene assigned.
- H+ + H2O + 1-(5-Phosphoribosyl)-AMP -> 1-(5-Phosphoribosyl)-5-[(5-phosphoribosylamino)methylideneamino]imidazole-4-carboxamide in the cytosol. Phosphoribosyl AMP cyclohydrolase (EC 3.5.4.19), encoded by WP_013688283.1.
- O-Succinyl-L-homoserine + Methanethiol -> H+ + L-Methionine + Succinate in the cytosol. O succinylhomoserine lyase  methanethiol (EC 4.2.99.9), no gene assigned.
- Hydrogen peroxide + L-Methionine -> H2O + L Methionine S oxide in the cytosol. L methionine S oxide reductase  H2O2, encoded by WP_013686741.1.
- Reduced thioredoxin + L Methionine S oxide -> H2O + L-Methionine + Oxidized thioredoxin in the cytosol. L methionine S oxide reductase  trdrd (EC 1.8.4.13, 1.8.4.14), encoded by WP_013686741.1.
- L-Cysteine + H2O -> H+ + Hydrogen sulfide + Ammonium + Pyruvate in the cytosol. Tryptophanase  L cysteine (EC 4.4.1.1, 4.4.1.28, 4.4.1.8), encoded by WP_043024123.1.

Genes: WP_013685298.1, WP_013686943.1, WP_013688284.1, WP_013688174.1, WP_013686741.1, WP_013688283.1, WP_043024123.1

Subsystem: Amino acids and related molecules